# Carbapenem biosynthesis - Nostocoides sp. HKS02
KEGG pathway teh00332
Organism: Nostocoides sp. HKS02 (Prokaryotes > Bacteria > Actinomycetota > Nostocoides)
The steps and any description are KEGG's general ones. This genome's genes are matched to them by orthology.
Class: Metabolism > Biosynthesis of other secondary metabolites

Reactions
L-Glutamate => L-Glutamyl 5-phosphate. ATP + L-Glutamate <=> ADP + L-Glutamyl 5-phosphate (R00239, EC 2.7.2.11). Catalysed by glutamate 5-kinase: GKE56_07515.
L-Glutamyl 5-phosphate => L-Glutamate 5-semialdehyde. L-Glutamate 5-semialdehyde + Orthophosphate + NADP+ <=> L-Glutamyl 5-phosphate + NADPH + H+ (R03313, EC 1.2.1.41). Catalysed by glutamate-5-semialdehyde dehydrogenase: GKE56_07505.
